Organism: Tripterygium wilfordii
Source: MapMan bin assignment (PLAZA 5.0)

Genes assigned to this bin (1):
- TWI81G0904

MapMan bin: Cell wall organisation > hemicellulose > xyloglucan > biosynthesis > galacturonosyltransferase (XUT1)
Identifier: 21.2.1.1.5
Parent bin: Cell wall organisation > hemicellulose > xyloglucan > biosynthesis
